Ligand: s100p
Organism: Xenopus tropicalis

Receptors in cell-cell communication lists:
LOC116409470: listed by ConnectomeDB2025; inferred from the human pair; PMID 27228163
alcam: listed by ConnectomeDB2025; inferred from the human pair; PMID 27151304
bcam: listed by ConnectomeDB2025; inferred from the human pair; PMID 28504650
bsg: listed by ConnectomeDB2025; inferred from the human pair; PMID 27388991
cd36: listed by ConnectomeDB2025; inferred from the human pair; PMID 27734162, 11141076
cd68: listed by ConnectomeDB2025; inferred from the human pair; PMID 27312849
cd69: listed by ConnectomeDB2025; inferred from the human pair; PMID 26296369
iqgap3: listed by ConnectomeDB2025; inferred from the human pair; PMID 17767165, 28137827, 23611140
mcam: listed by ConnectomeDB2025; inferred from the human pair; PMID 27151304